TRNA-queuosine biosynthesis in Christiangramia gaetbulicola

Class: tRNA modification. Proteins placed by automatic annotation (unreviewed entries).

Member: tRNA-guanosine(34) preQ1 transglycosylase (EC 2.4.2.29). Genes: tgt (C8P64_0011, A0A2T6AJQ9)
  7-aminomethyl-7-carbaguanine + guanosine(34) in tRNA = 7-aminomethyl-7-carbaguanosine(34) in tRNA + guanine [RHEA:24104]
Member: S-adenosylmethionine:tRNA ribosyltransferase-isomerase (EC 2.4.99.17). Genes: queA (C8P64_0246, A0A2T6AKC1)
  7-aminomethyl-7-carbaguanosine(34) in tRNA + S-adenosyl-L-methionine = epoxyqueuosine(34) in tRNA + adenine + L-methionine + 2 H(+) [RHEA:32155]
Member: epoxyqueuosine reductase (EC 1.17.99.6). Genes: queG (C8P64_0428, A0A2T6AKV7)
  epoxyqueuosine(34) in tRNA + AH2 = queuosine(34) in tRNA + A + H2O [RHEA:32159]
